Organism: Hymenobacter jejuensis. Proteins placed by automatic annotation (unreviewed entries).

Member: thymidylate synthase (EC 2.1.1.45). Genes: thyA (FHG12_18105, A0A5B8A5F5)
  dUMP + (6R)-5,10-methylene-5,6,7,8-tetrahydrofolate = 7,8-dihydrofolate + dTMP [RHEA:12104]

Pathway: dTTP biosynthesis (pyrimidine metabolism) in Hymenobacter jejuensis.
